Pantothenate and CoA biosynthesis - Anoxybacillus flavithermus
KEGG pathway afl00770
Organism: Anoxybacillus flavithermus (Prokaryotes > Bacteria > Bacilli > Anoxybacillus)
The steps and any description are KEGG's general ones. This genome's genes are matched to them by orthology.
Class: Metabolism > Metabolism of cofactors and vitamins

## Pantothenate biosynthesis, valine/L-aspartate => pantothenate (module M00119, complete in this genome)
Step 1: L-Valine <=> 3-Methyl-2-oxobutanoic acid. L-Valine + 2-Oxoglutarate <=> 3-Methyl-2-oxobutanoic acid + L-Glutamate (R01214, EC 2.6.1.42). Catalysed by branched-chain amino acid aminotransferase: dat (Aflv_0590).
Step 2: 3-Methyl-2-oxobutanoic acid => 2-Dehydropantoate. 5,10-Methylenetetrahydrofolate + 3-Methyl-2-oxobutanoic acid + H2O <=> Tetrahydrofolate + 2-Dehydropantoate (R01226, EC 2.1.2.11). Catalysed by 3-methyl-2-oxobutanoate hydroxymethyltransferase: panB (Aflv_1126).
Step 3: 2-Dehydropantoate <=> (R)-Pantoate. (R)-Pantoate + NADP+ <=> 2-Dehydropantoate + NADPH + H+ (R02472, EC 1.1.1.169). Catalysed by 2-dehydropantoate 2-reductase: Aflv_1841.
Step 4: New starting compound: L-Aspartate => beta-Alanine. L-Aspartate <=> beta-Alanine + CO2 (R00489, EC 4.1.1.11). Catalysed by aspartate 1-decarboxylase: panD (Aflv_1128).
Step 5: (R)-Pantoate + beta-Alanine => Pantothenate. ATP + (R)-Pantoate + beta-Alanine <=> AMP + Diphosphate + Pantothenate (R02473, EC 6.3.2.1). Catalysed by pantoate--beta-alanine ligase: panC (Aflv_1127).

## Coenzyme A biosynthesis, pantothenate => CoA (module M00120, complete in this genome)
Step 1: Pantothenate => D-4'-Phosphopantothenate. ATP + Pantothenate <=> ADP + D-4'-Phosphopantothenate (R03018, EC 2.7.1.33). Catalysed by type III pantothenate kinase: coaX (Aflv_0063).
Step 2: D-4'-Phosphopantothenate => (R)-4'-Phosphopantothenoyl-L-cysteine. CTP + D-4'-Phosphopantothenate + L-Cysteine <=> CMP + Diphosphate + (R)-4'-Phosphopantothenoyl-L-cysteine (R04231, EC 6.3.2.5). Catalysed by phosphopantothenoylcysteine decarboxylase / phosphopantothenate---cysteine ligase: Aflv_1793.
Step 3: (R)-4'-Phosphopantothenoyl-L-cysteine => Pantetheine 4'-phosphate. (R)-4'-Phosphopantothenoyl-L-cysteine <=> Pantetheine 4'-phosphate + CO2 (R03269, EC 4.1.1.36). Catalysed by phosphopantothenoylcysteine decarboxylase / phosphopantothenate---cysteine ligase: Aflv_1793.
Step 4: Pantetheine 4'-phosphate <=> Dephospho-CoA. ATP + Pantetheine 4'-phosphate <=> Diphosphate + Dephospho-CoA (R03035, EC 2.7.7.3). Catalysed by pantetheine-phosphate adenylyltransferase: Aflv_1850.
Step 5: Dephospho-CoA => CoA. ATP + Dephospho-CoA <=> ADP + CoA (R00130, EC 2.7.1.24). Catalysed by dephospho-CoA kinase: Aflv_0513.

## Further reactions
- 3-Aminopropanal => beta-Alanine. 3-Aminopropanal + NAD+ + H2O <=> beta-Alanine + NADH + H+ (R00904, EC 1.2.1.3). Catalysed by aldehyde dehydrogenase (NAD+): Aflv_0271, dhaS (Aflv_1184).
- CoA + Apo-[acyl-carrier protein] => Acyl-carrier protein + Adenosine 3',5'-bisphosphate. CoA + Apo-[acyl-carrier protein] <=> Adenosine 3',5'-bisphosphate + Acyl-carrier protein (R01625, EC 2.7.8.7). Catalysed by holo-[acyl-carrier protein] synthase: acpS (Aflv_0160), acpS (Aflv_0195).
- Pyruvate => (S)-2-Acetolactate. (S)-2-Acetolactate + CO2 <=> 2 Pyruvate (R00226, EC 2.2.1.6). Catalysed by acetolactate synthase I/II/III large subunit: Aflv_0220, ilvB (Aflv_0591), ilvB (Aflv_1245); acetolactate synthase I/III small subunit: ilvH (Aflv_0592).
- (S)-2-Acetolactate => (R)-2,3-Dihydroxy-3-methylbutanoate. (R)-2,3-Dihydroxy-3-methylbutanoate + NADP+ <=> (S)-2-Acetolactate + NADPH + H+ (R04439, EC 1.1.1.86). Catalysed by ketol-acid reductoisomerase: ilvC (Aflv_0593).
- (R)-2,3-Dihydroxy-3-methylbutanoate => 3-Methyl-2-oxobutanoic acid. (R)-2,3-Dihydroxy-3-methylbutanoate <=> 3-Methyl-2-oxobutanoic acid + H2O (R04441, EC 4.2.1.9). Catalysed by dihydroxy-acid dehydratase: ilvD (Aflv_1238).
- Pantetheine => Pantetheine 4'-phosphate. ATP + Pantetheine <=> ADP + Pantetheine 4'-phosphate (R02971, EC 2.7.1.33). Catalysed by type III pantothenate kinase: coaX.
- N-((R)-Pantothenoyl)-L-cysteine => (R)-4'-Phosphopantothenoyl-L-cysteine. ATP + N-((R)-Pantothenoyl)-L-cysteine <=> ADP + (R)-4'-Phosphopantothenoyl-L-cysteine (R04391, EC 2.7.1.33). Catalysed by type III pantothenate kinase: coaX.

## Modules complete in this genome
- Valine/isoleucine biosynthesis, pyruvate => valine / 2-oxobutanoate => isoleucine (M00019)
- Pantothenate biosynthesis, valine/L-aspartate => pantothenate (M00119)
- Coenzyme A biosynthesis, pantothenate => CoA (M00120)
